Pyridoxal phosphate biosynthesis in Vescimonas fastidiosa MM35

Genome GCF_018326305.1 (Clostridia); 3 of 8 orthologous groups present.

- dxs, Deoxyxylulose-5-phosphate synthase (COG1154; EC 2.2.1.7): KI236_RS02985 (WP_212819184.1, 619 aa)
- pdxA, 4-hydroxy-L-threonine phosphate dehydrogenase PdxA (COG1995; EC 1.1.1.262): KI236_RS01660 (WP_212818729.1, 349 aa)
- pdxK, Pyridoxal/pyridoxine/pyridoxamine kinase (COG2240; EC 2.7.1.35): KI236_RS08045 (WP_212820973.1, 281 aa)
Not found in this genome: PdxB (COG1052), pdxJ (COG0854), pdxH (COG0259), SNZ1 (COG0214), SNZ2 (COG0311)
